Carbohydrate-active enzymes of one genome, by CAZy family (locus or protein name [GenBank protein]).
Glycoside Hydrolases (GH) in 50 proteins; GlycosylTransferases (GT) in 51 proteins; Carbohydrate Esterases (CE) in 3 proteins; Carbohydrate-Binding Modules (CBM) in 12 proteins

GH1 (2): SN31241_1030 [AGS27078.1]; SN31241_41650 [AGS31136.1]
GH3 (2): SN31241_32770 [AGS30249.1]; SN31241_22770 (fragment) [AGS29250.1]
GH4 (2): SN31241_23910 [AGS29363.1]; SN31241_6170 [AGS27591.1]
GH8 (1): SN31241_2710 [AGS27246.1]
GH13 (4): SN31241_2190 [AGS27194.1]; SN31241_26330 [AGS29605.1]; SN31241_30610 [AGS30033.1]; SN31241_8240 [AGS27798.1]
GH18+CBM5 (1): SN31241_9950 [AGS27969.1]
GH19+CBM73 (1): SN31241_12280 [AGS28202.1]
GH23 (7): SN31241_9590 [AGS27933.1]; SN31241_28840 [AGS29856.1]; SN31241_36780 [AGS30650.1]; SN31241_21390 [AGS29112.1]; SN31241_5330 [AGS27507.1]; SN31241_39690 [AGS30940.1]; SN31241_42360 [AGS31207.1]
GH23+CBM50+CBM50 (1): SN31241_12510 [AGS28224.1]
GH24 (6): SN31241_21210 [AGS29094.1]; SN31241_37260 [AGS30698.1]; SN31241_20410 [AGS29014.1]; SN31241_2830 (fragment) [AGS27258.1]; SN31241_18170 (fragment) [AGS28790.1]; SN31241_46440 [AGS31612.1]
GH31 (3): SN31241_10190 [AGS27993.1]; SN31241_1280 [AGS27103.1]; SN31241_47200 [AGS31688.1]
GH33 (1): SN31241_23220 [AGS29295.1]
GH37 (2): SN31241_28810 [AGS29853.1]; SN31241_2850 [AGS27260.1]
GH43 (1): SN31241_11340 [AGS28108.1]
GH73 (2): SN31241_22500 [AGS29223.1]; SN31241_2200 [AGS27195.1]
GH77 (1): SN31241_3730 [AGS27348.1]
GH102 (1): SN31241_41000 [AGS31071.1]
GH103 (1): SN31241_39200 [AGS30891.1]
GH105 (1): SN31241_30110 [AGS29983.1]
GH108 (1): SN31241_9930 [AGS27967.1]
GH127 (1): SN31241_2040 [AGS27179.1]
GH186 (2): SN31241_22170 [AGS29190.1]; SN31241_26960 [AGS29668.1]
GHnc (1): SN31241_22670 [AGS29240.1]
GT1 (1): SN31241_38610 [AGS30832.1]
GT2 (12): SN31241_5180 [AGS27492.1]; SN31241_15600 [AGS28533.1]; SN31241_1730 [AGS27148.1]; SN31241_17200 [AGS28693.1]; SN31241_22180 [AGS29191.1]; SN31241_31930 [AGS30165.1]; SN31241_17240 [AGS28697.1]; SN31241_32170 [AGS30189.1]; SN31241_2690 [AGS27244.1]; SN31241_34030 [AGS30375.1]; SN31241_31910 [AGS30163.1]; SN31241_32210 [AGS30193.1]
GT4 (11): SN31241_1580 [AGS27133.1]; SN31241_32060 [AGS30178.1]; SN31241_1660 [AGS27141.1]; SN31241_31880 [AGS30160.1]; SN31241_1610 [AGS27136.1]; SN31241_32120 [AGS30184.1]; SN31241_17210 [AGS28694.1]; SN31241_32190 [AGS30191.1]; SN31241_31890 [AGS30161.1]; SN31241_29540 (fragment) [AGS29926.1]; SN31241_29530 (fragment) [AGS29924.1]
GT5 (1): SN31241_3580 [AGS27333.1]
GT8 (3): SN31241_1620 [AGS27137.1]; SN31241_1630 [AGS27138.1]; SN31241_1600 [AGS27135.1]
GT9 (3): SN31241_1690 [AGS27144.1]; SN31241_1570 [AGS27132.1]; SN31241_1680 (fragment) [AGS27143.1]
GT19 (1): SN31241_12240 [AGS28198.1]
GT20 (1): SN31241_30270 [AGS29999.1]
GT26 (1): SN31241_47930 [AGS31760.1]
GT28 (1): SN31241_11120 (fragment) [AGS28086.1]
GT30 (1): SN31241_1550 [AGS27130.1]
GT35 (2): SN31241_3720 [AGS27347.1]; SN31241_3590 (fragment) [AGS27334.1]
GT51 (4): SN31241_44490 [AGS31420.1]; SN31241_3940 [AGS27369.1]; SN31241_36370 [AGS30609.1]; SN31241_11800 [AGS28154.1]
GT56 (1): SN31241_47950 [AGS31762.1]
GT73 (1): SN31241_1650 [AGS27140.1]
GT83 (1): SN31241_34060 [AGS30378.1]
GT119 (2): SN31241_11110 [AGS28085.1]; SN31241_16450 [AGS28618.1]
GT120 (1): SN31241_47940 [AGS31761.1]
GT121 (2): SN31241_1670 [AGS27142.1]; SN31241_31900 [AGS30162.1]
GTnc (1): SN31241_17250 (fragment) [AGS28698.1]
CE8 (1): SN31241_17850 [AGS28758.1]
CE9 (1): SN31241_16820 [AGS28655.1]
CE11 (1): SN31241_11180 [AGS28092.1]
CBM34+GH13 (1): SN31241_14010 [AGS28374.1]
CBM48+GH13 (4): SN31241_26320 [AGS29604.1]; SN31241_26340 [AGS29606.1]; SN31241_3560 [AGS27331.1]; SN31241_3550 [AGS27330.1]
CBM50 (4): SN31241_38850 [AGS30856.1]; SN31241_29890 [AGS29961.1]; SN31241_41510 [AGS31122.1]; SN31241_40180 [AGS30989.1]

Name of this entry: Salmonella enterica subsp. enterica serovar Newport str. USMARC-S3124.1.